# RNA processing > organelle machinery > RNA modification > C-to-U RNA editing > PPR-type RNA editing factor activities > RNA editing factor (COD1)

Organism: Quercus lobata
Source: MapMan bin assignment (PLAZA 5.0)

Genes assigned to this bin (1):
- QL07p008722

Identifier: 16.11.3.3.4.63
Parent bin: RNA processing > organelle machinery > RNA modification > C-to-U RNA editing > PPR-type RNA editing factor activities
